# Ascorbate and aldarate metabolism - Vibrio fluvialis
KEGG pathway vfl00053
Organism: Vibrio fluvialis (Prokaryotes > Bacteria > other Gammaproteobacteria > Vibrio)
Projected from a reference pathway through KEGG orthologs, so not all of it need apply to this organism.
Only part of this genome's gene assignments is listed here.
Class: Metabolism > Carbohydrate metabolism

[UDP-GlcA/GalA biosynthesis, UDP-Glc => UDP-GlcA => UDP-GalA (module M00999, complete in this genome)]
Step 1: UDP-glucose => UDP-glucuronate. UDP-glucose + H2O + 2 NAD+ <=> UDP-glucuronate + 2 NADH + 2 H+ (R00286, EC 1.1.1.22). Catalysed by UDPglucose 6-dehydrogenase: AL536_19655.
Step 2: UDP-glucuronate <=> UDP-D-galacturonate (R01385, EC 5.1.3.6). Catalysed by UDP-glucuronate 4-epimerase: AL536_19725.

[Further reactions]
- L-Ribulose 5-phosphate <=> D-Xylulose 5-phosphate (R05850, EC 5.1.3.4). Catalysed by L-ribulose-5-phosphate 4-epimerase: araD (AL536_20620).

[Modules complete in this genome]
- UDP-GlcA/GalA biosynthesis, UDP-Glc => UDP-GlcA => UDP-GalA (M00999)
